putrescine biosynthesis II

Organism: Oryza punctata
Source: OpunctataCyc enzyme list, placed on PMN pathways by enzyme name (computationally predicted pathway/genome database)

Reaction steps:
1. L-arginine + H+ => agmatine + CO2 (EC 4.1.1.19; ARGDECARBOX-RXN; location: periplasm (sensu Gram-negative Bacteria), cytosol)
   enzyme: arginine decarboxylase, biosynthetic, encoded by OPUNC04G00440, OPUNC06G01780
2. H2O + agmatine => ammonium + N-carbamoylputrescine (EC 3.5.3.12; AGMATINE-DEIMINASE-RXN)
   enzyme: agmatine deaminase, encoded by OPUNC04G13270
3. 2 H+ + N-carbamoylputrescine + H2O => putrescine + CO2 + ammonium (EC 3.5.1.53; N-CARBAMOYLPUTRESCINE-AMIDASE-RXN)
   enzyme: N-carbamoylputrescine amidohydrolase, encoded by OPUNC02G17140

Genes (4): OPUNC04G00440, OPUNC06G01780, OPUNC04G13270, OPUNC02G17140

Identifier: PWY-43
Pathway class: Putrescine Biosynthesis
Part of: superpathway of polyamine biosynthesis II
Linked pathways: putrescine -> spermidine biosynthesis I
Evidence in the reference record: computational

Summary (from the reference record of this pathway):
General Information: The polyamines (the most common of which are putrescine, spermidine and spermine) are a group of positively charged organic polycations that are involved in many biological processes, including binding to nucleic acids, stabilizing membranes, and stimulating several enzymes. In plants, polyamines have been involved in senescence and morphogenesis [PMID 11537482]. Their specific molecular functions in vivo are however not yet fully understood. putrescine and spermidine are found in all life forms, and spermine is found mostly in eukaryotes. putrescine is formed from L-arginine by arginine decarboxylase (ADC) (this pathway or, putatively, via putrescine biosynthesis I). [Note: putrescine can also be formed directly from L-ornithine by ornithine decarboxylase (ODC; EC 4.1.1.7). However, it has been shown in the literature that Arabidopsis thaliana most likely lacks enzymes catalyzing reaction EC 4.1.1.17 [PMID 11576438] (but is present in other plant species).] There are two flavors of the ADC pathway. In both cases L-arginine is first converted to agmatine by a biosynthetic arginine decarboxylase. However, in enterobacteria and mycobacteria agmatine is converted directly to putrescine by the enzyme agmatinase (this pathway), while in higher plants, Pseudomonas spp., Aeromonas spp., and lactic bacteria, agmatine is first hydrolyzed by agmatine deiminase into N-carbamoylputrescine and ammonia, and putrescine is formed by removal of the ureido group from N-carbamoylputrescine by the enzyme N-carbamoylputrescine amidohydrolase (this pathway).
